9691 (GEMsforTrophicLevels): Fatty acid desaturation (even-chain)
Organism: Panthera pardus
12 reactions and 6 genes.

1. Stearoyl Coenzyme A 9-Desaturase (HMR_2281), EC 1.14.19.1
   H+ + myristoyl-CoA + NADPH + O2 -> (9E)-tetradecenoyl-CoA + 2 H2O + NADP+  (cytosol)
   Genes: SCD or SCD5

2. Stearoyl Coenzyme A 9-Desaturase (HMR_2282), EC 1.14.19.1
   H+ + myristoyl-CoA + NADPH + O2 -> (7Z)-tetradecenoyl-CoA + 2 H2O + NADP+  (cytosol)
   Genes: SCD or SCD5

3. Stearoyl Coenzyme A 9-Desaturase (HMR_2284), EC 1.14.19.1
   H+ + myristoyl-CoA + NADPH + O2 -> 5-tetradecenoyl-CoA + 2 H2O + NADP+  (cytosol)
   Genes: SCD or SCD5

4. HMR_2286, EC 1.14.19.1
   H+ + NADPH + O2 + palmitoyl-CoA -> 2 H2O + NADP+ + palmitoleoyl-CoA  (cytosol)
   Genes: SCD or SCD5

5. Stearoyl Coenzyme A 9-Desaturase (HMR_2287), EC 1.14.19.1
   H+ + NADPH + O2 + palmitoyl-CoA -> 7-hexadecenoyl-CoA + 2 H2O + NADP+  (cytosol)
   Genes: SCD or SCD5

6. Stearoyl Coenzyme A 9-Desaturase (HMR_2292), EC 1.14.19.1
   H+ + NADPH + O2 + stearoyl-CoA -> (13Z)-octadecenoyl-CoA + 2 H2O + NADP+  (cytosol)
   Genes: SCD or SCD5

7. Stearoyl Coenzyme A 9-Desaturase (HMR_2293), EC 1.14.19.1
   H+ + NADPH + O2 + stearoyl-CoA -> cis-vaccenoyl-CoA + 2 H2O + NADP+  (cytosol)
   Genes: SCD or SCD5

8. HMR_2294, EC 1.14.19.1
   H+ + NADPH + O2 + stearoyl-CoA -> 2 H2O + NADP+ + oleoyl-CoA  (cytosol)
   Genes: SCD or FADS6 or SCD5

9. HMR 2359 (HMR_2359), EC 1.14.19.-
   H+ + NADPH + O2 + oleoyl-CoA -> (6Z,9Z)-octadecadienoyl-CoA + 2 H2O + NADP+  (cytosol)
   Genes: FADS3 or FADS2 or FADS1

10. Stearoyl Coenzyme A 9-Desaturase (HMR_2295), EC 1.14.19.1
   H+ + NADPH + O2 + stearoyl-CoA -> (9E)-octadecenoyl-CoA + 2 H2O + NADP+  (cytosol)
   Genes: SCD or SCD5

11. Stearoyl Coenzyme A 9-Desaturase (HMR_2296), EC 1.14.19.1
   H+ + NADPH + O2 + stearoyl-CoA -> (7Z)-octadecenoyl-CoA + 2 H2O + NADP+  (cytosol)
   Genes: SCD or SCD5

12. HMR 2365 (HMR_2365), EC 1.14.19.-
   (8Z,11Z)-eicosadienoyl-CoA + H+ + NADPH + O2 -> (5Z,8Z,11Z)-eicosatrienoyl-CoA + 2 H2O + NADP+  (cytosol)
   Genes: FADS3 or FADS2 or FADS1

Genes: SCD, SCD5, FADS6, FADS3, FADS2, FADS1